7998 (GEMsforTrophicLevels): Drug metabolism (part 3 of 3)
Organism: Ictalurus punctatus
519 reactions and 55 genes.

344. glucuronidation of S-3-hydroxy ibuprofen, EC 2.4.1.17
   UDP-glucuronate + 3-hydroxy S-ibuprofen => UDP + 3-hydroxy S-ibuprofen-glucuronide  (endoplasmic reticulum)
   Genes: ENSIPUG00000001120 or ENSIPUG00000001134 or ENSIPUG00000001375 or ENSIPUG00000017460 or ENSIPUG00000017554 or ENSIPUG00000022972
   Evidence: PMID 9515184

345. 3HIBUPGLUC Sitr
   3-hydroxy S-ibuprofen-glucuronide [endoplasmic reticulum] <=> 3-hydroxy S-ibuprofen-glucuronide [cytosol]

346. release of 3-hydroxy S-ibuprofen-glucuronide into hepatic vein
   3-hydroxy S-ibuprofen-glucuronide [cytosol] <=> 3-hydroxy S-ibuprofen-glucuronide [extracellular]
   Evidence: PMID 9515184

347. 3HIBUP Sitr
   3-hydroxy S-ibuprofen [endoplasmic reticulum] <=> 3-hydroxy S-ibuprofen [cytosol]

348. release of S-3-hydroxy-ibuprofen into hepatic vein
   3-hydroxy S-ibuprofen [cytosol] <=> 3-hydroxy S-ibuprofen [extracellular]
   Evidence: PMID 9515184

349. taurine conjugation of S-ibuprofen
   taurine + ibuprofen-CoA-S form => CoA + H+ + taurine conjugate of S-ibuprofen  (cytosol)

350. release of taurine conjugate of S-ibuprofen into hepatic vein
   taurine conjugate of S-ibuprofen [cytosol] <=> taurine conjugate of S-ibuprofen [extracellular]
   Evidence: PMID 9515184

351. passive diffusion of ibuprofen_R
   ibuprofen-R [extracellular] <=> ibuprofen-R [cytosol]
   Evidence: PMID 20726987

352. IBUP Ritr
   ibuprofen-R [cytosol] <=> ibuprofen-R [endoplasmic reticulum]

353. oxidation of R-ibuprofen to 2-hydroxy-ibuprofen in heaptocytes, EC 1.14.13.-, 1.14.14.1
   H+ + NADPH + O2 + ibuprofen-R => H2O + NADP+ + 2-hydroxy-R-ibuprofen  (endoplasmic reticulum)
   Genes: ENSIPUG00000012514 or ENSIPUG00000012596 or ENSIPUG00000012663 or ENSIPUG00000012681 or ENSIPUG00000017942
   Evidence: PMID 9296349, 18787056

354. 2HIBUP Ritr
   2-hydroxy-R-ibuprofen [endoplasmic reticulum] <=> 2-hydroxy-R-ibuprofen [cytosol]

355. release of R-2-hydroxy-ibuprofen into hepatic vein
   2-hydroxy-R-ibuprofen [cytosol] <=> 2-hydroxy-R-ibuprofen [extracellular]
   Evidence: PMID 9515184

356. oxidation of R-ibuprofen to 3-hydroxy-ibuprofen in heaptocytes, EC 1.14.13.-, 1.14.14.1
   H+ + NADPH + O2 + ibuprofen-R => H2O + NADP+ + 3-hydroxy R-ibuprofen  (endoplasmic reticulum)
   Genes: ENSIPUG00000012514 or ENSIPUG00000012596 or ENSIPUG00000012663 or ENSIPUG00000012681 or ENSIPUG00000017942
   Evidence: PMID 9296349, 18787056

357. 3HIBUP Ritr
   3-hydroxy R-ibuprofen [endoplasmic reticulum] <=> 3-hydroxy R-ibuprofen [cytosol]

358. release of R-3-hydroxy-ibuprofen into hepatic vein
   3-hydroxy R-ibuprofen [cytosol] <=> 3-hydroxy R-ibuprofen [extracellular]
   Evidence: PMID 9515184

359. efflux of Losartan-N1-glucuronide into hepatic vein
   Losartan-N1-glucuronide [cytosol] <=> Losartan-N1-glucuronide [extracellular]
   Evidence: PMID 9918907, 16029066, 9518174, 1352222

360. efflux of Losartan-M1 into hepatic vein
   Losartan-M1 [cytosol] <=> Losartan-M1 [extracellular]
   Evidence: PMID 9918907, 16029066, 9518174, 1352222

361. efflux of Losartan-M2 into hepatic vein
   Losartan-M2 [cytosol] <=> Losartan-M2 [extracellular]
   Evidence: PMID 9918907, 16029066, 9518174, 1352222

362. efflux of Losartan-M4 (glucuronide derivative) into hepatic vein
   Losartan-M4 (glucuronide derivative) [cytosol] <=> Losartan-M4 (glucuronide derivative) [extracellular]
   Evidence: PMID 9918907, 16029066, 9518174, 1352222

363. efflux of Losartan-M5 into hepatic vein
   Losartan-M5 [cytosol] <=> Losartan-M5 [extracellular]
   Evidence: PMID 9918907, 16029066, 9518174, 1352222

364. uptake of lovastatin by enterocytes
   lovastatin lactone form [extracellular] <=> lovastatin lactone form [cytosol]
   Evidence: PMID 16714062

365. conversion of pro-durg lovastatin to active hydroxyacid form in hepatocytes, EC 3.1.1.2
   H2O + lovastatin lactone form => H+ + lovastatin-hydroxyacid form  (cytosol)
   Genes: ENSIPUG00000002682
   Evidence: PMID 9929499, 15772423, 1929403

366. reconversion of open acid form to lactone form of lovastatin
   ATP + lovastatin-hydroxyacid form => AMP + PPi + lovastatin lactone form  (cytosol)
   Evidence: PMID 11560866, 7905377, 11950779

367. LVSTitr
   lovastatin lactone form [cytosol] <=> lovastatin lactone form [endoplasmic reticulum]

368. oxidation of lovastatin to 3-hydroxy-lovastatin in hepatocytes, EC 1.14.13.-, 1.14.14.1
   H+ + NADPH + O2 + lovastatin lactone form => H2O + NADP+ + 3''-hydroxy-lovastatin lactone form  (endoplasmic reticulum)
   Genes: ENSIPUG00000012514 or ENSIPUG00000012596 or ENSIPUG00000012663 or ENSIPUG00000012681 or ENSIPUG00000017942
   Evidence: PMID 1929403, 15998357, 11029845

369. 3HLVSTitr
   3''-hydroxy-lovastatin lactone form [endoplasmic reticulum] <=> 3''-hydroxy-lovastatin lactone form [cytosol]

370. conversion of 3-hydroxy-lovastatin lactone to acid form, EC 3.1.1.2
   H2O + 3''-hydroxy-lovastatin lactone form => H+ + 3''-hydroxy-lovastatin acid form  (cytosol)
   Genes: ENSIPUG00000002682
   Evidence: PMID 1929403

371. release of 3-hydroxy-lovastatin acid form into bile
   ATP [cytosol] + H2O [cytosol] + 3''-hydroxy-lovastatin acid form [cytosol] => ADP [cytosol] + H+ [cytosol] + Pi [cytosol] + 3''-hydroxy-lovastatin acid form [extracellular]
   Evidence: PMID 1929403

372. oxidation of lovastatin to 6-beta-hydroxy-lovastatin in hepatocytes, EC 1.14.13.-, 1.14.14.1
   H+ + NADPH + O2 + lovastatin lactone form => H2O + NADP+ + 6'-beta-hydroxy-lovastatin lactone form  (endoplasmic reticulum)
   Genes: ENSIPUG00000012514 or ENSIPUG00000012596 or ENSIPUG00000012663 or ENSIPUG00000012681 or ENSIPUG00000017942
   Evidence: PMID 1929403, 15998357, 11029845

373. oxidation of lovastatin to 6-exomethylene-lovastatin in hepatocytes, EC 1.14.13.-, 1.14.14.1
   H+ + NADPH + O2 + lovastatin lactone form => 2 H2O + NADP+ + 6'-exomethylene-lovastatin lactone form  (endoplasmic reticulum)
   Genes: ENSIPUG00000012514 or ENSIPUG00000012596 or ENSIPUG00000012663 or ENSIPUG00000012681 or ENSIPUG00000017942
   Evidence: PMID 1929403, 15998357, 11029845

374. LVSTACIDitr
   lovastatin-hydroxyacid form [cytosol] <=> lovastatin-hydroxyacid form [endoplasmic reticulum]

375. hydroxylation of lovastatin-hydroxyacid form to 6-beta-hydroxy-lovastatin-acid form, EC 1.14.13.-, 1.14.14.1
   H+ + NADPH + O2 + lovastatin-hydroxyacid form => H2O + NADP+ + 6'-beta-hydroxy-lovastatin-acid form  (endoplasmic reticulum)
   Genes: ENSIPUG00000012514 or ENSIPUG00000012596 or ENSIPUG00000012663 or ENSIPUG00000012681 or ENSIPUG00000017942
   Evidence: PMID 15998357

376. hydroxylation of lovastatin-hydroxyacid form to 6-beta-hydroxy-lovastatin-acid form, EC 1.14.13.-, 1.14.14.1
   H+ + NADPH + O2 + lovastatin-hydroxyacid form => 2 H2O + NADP+ + 6'-exomethylene-lovastatin-acid form  (endoplasmic reticulum)
   Genes: ENSIPUG00000012514 or ENSIPUG00000012596 or ENSIPUG00000012663 or ENSIPUG00000012681 or ENSIPUG00000017942
   Evidence: PMID 15998357

377. uptake of midazolam by enterocytes
   Midazolam [extracellular] <=> Midazolam [cytosol]
   Evidence: PMID 17498391

378. MDZitr
   Midazolam [cytosol] <=> Midazolam [endoplasmic reticulum]

379. oxidation of midazolam to 1-OH-midazolam in hepatocytes, EC 1.14.13.-, 1.14.14.1
   H+ + NADPH + O2 + Midazolam => H2O + NADP+ + 1'-OH-midazolam  (endoplasmic reticulum)
   Genes: ENSIPUG00000012514 or ENSIPUG00000012596 or ENSIPUG00000012663 or ENSIPUG00000012681 or ENSIPUG00000017942
   Evidence: PMID 8689807, 3196361, 8185679, 18256203, 17635335

380. oxidation of 1-OH-midazolam to 1,4-Dihydroxy-midazolam in hepatocytes, EC 1.14.13.-, 1.14.14.1
   H+ + NADPH + O2 + 1'-OH-midazolam => H2O + NADP+ + 1,4-Dihydroxy-midazolam  (endoplasmic reticulum)
   Genes: ENSIPUG00000012514 or ENSIPUG00000012596 or ENSIPUG00000012663 or ENSIPUG00000012681 or ENSIPUG00000017942
   Evidence: PMID 8689807, 3196361, 8185679, 18256203, 17635335

381. 14HMDZitr
   1,4-Dihydroxy-midazolam [endoplasmic reticulum] <=> 1,4-Dihydroxy-midazolam [cytosol]

382. efflux of 1,4-Dihydroxy-midazolam into hepatic vein
   1,4-Dihydroxy-midazolam [cytosol] <=> 1,4-Dihydroxy-midazolam [extracellular]
   Evidence: PMID 18256203, 7199324

383. glucuronidation of 1-OH-midazolam in enterocytes
   UDP-glucuronate + 1'-OH-midazolam => H+ + UDP + 1'-OH-midazolam-glucuronide  (endoplasmic reticulum)
   Genes: ENSIPUG00000001120 or ENSIPUG00000001134 or ENSIPUG00000001375 or ENSIPUG00000017460 or ENSIPUG00000017554 or ENSIPUG00000022972
   Evidence: PMID 17998299

384. 1OHMDZitr
   1'-OH-midazolam [endoplasmic reticulum] <=> 1'-OH-midazolam [cytosol]

385. efflux of 1-OH-midazolam into portal blood
   1'-OH-midazolam [cytosol] <=> 1'-OH-midazolam [extracellular]
   Evidence: PMID 17498391

386. oxidation of midazolam to 4-OH-midazolam in hepatocytes, EC 1.14.13.-, 1.14.14.1
   H+ + NADPH + O2 + Midazolam => H2O + NADP+ + 4-OH-midazolam  (endoplasmic reticulum)
   Genes: ENSIPUG00000012514 or ENSIPUG00000012596 or ENSIPUG00000012663 or ENSIPUG00000012681 or ENSIPUG00000017942
   Evidence: PMID 8689807, 3196361, 8185679, 18256203, 17635335

387. oxidation of 4-OH-midazolam to 1,4-Dihydroxy-midazolam in hepatocytes, EC 1.14.13.-, 1.14.14.1
   H+ + NADPH + O2 + 4-OH-midazolam => H2O + NADP+ + 1,4-Dihydroxy-midazolam  (endoplasmic reticulum)
   Genes: ENSIPUG00000012514 or ENSIPUG00000012596 or ENSIPUG00000012663 or ENSIPUG00000012681 or ENSIPUG00000017942
   Evidence: PMID 8689807, 3196361, 8185679, 18256203, 17635335

388. glucuronidation of 4-OH-midazolam in enterocytes
   UDP-glucuronate + 4-OH-midazolam => H+ + UDP + 4-OH-midazolam-glucuronide  (endoplasmic reticulum)
   Genes: ENSIPUG00000001120 or ENSIPUG00000001134 or ENSIPUG00000001375 or ENSIPUG00000017460 or ENSIPUG00000017554 or ENSIPUG00000022972
   Evidence: PMID 8689807, 3196361, 8185679, 18256203, 17998299

389. 4HMDGLUCitr
   4-OH-midazolam-glucuronide [endoplasmic reticulum] <=> 4-OH-midazolam-glucuronide [cytosol]

390. efflux of 4-OH-midazolam-glucuronide into hepatic vein
   4-OH-midazolam-glucuronide [cytosol] <=> 4-OH-midazolam-glucuronide [extracellular]
   Evidence: PMID 18256203, 7199324

391. 4OHMDZitr
   4-OH-midazolam [endoplasmic reticulum] <=> 4-OH-midazolam [cytosol]

392. efflux of 4-OH-midazolam into hepatic vein
   4-OH-midazolam [cytosol] <=> 4-OH-midazolam [extracellular]
   Evidence: PMID 18256203, 7199324

393. MDZGLChr
   UDP-glucuronate + Midazolam => UDP + Midazolam-glucuronide  (endoplasmic reticulum)

394. MDZGLCitr
   Midazolam-glucuronide [endoplasmic reticulum] <=> Midazolam-glucuronide [cytosol]

395. efflux of midazolam-glucuronide into hepatic vein
   Midazolam-glucuronide [cytosol] <=> Midazolam-glucuronide [extracellular]
   Evidence: PMID 18256203, 7199324

396. oxidation of nifepine to nitropyridine metabolite in hepatocytes
   NADP+ + nifedipine => H+ + NADPH + Nitropyridine metabolite of nifedipine  (cytosol)
   Evidence: PMID 3203042, 12814972, 3609112

397. exit of nitropyridine metabolite of nifedipine into portal vein
   Nitropyridine metabolite of nifedipine [cytosol] <=> Nitropyridine metabolite of nifedipine [extracellular]
   Evidence: PMID 3203042

398. NFDNPYitr
   Nitropyridine metabolite of nifedipine [cytosol] <=> Nitropyridine metabolite of nifedipine [endoplasmic reticulum]

399. demethylation of nitropyridine metabolite of nifedipine in hepatocytes
   SAH + Nitropyridine metabolite of nifedipine => SAM + acid metabolite of nifedipine  (endoplasmic reticulum)
   Evidence: PMID 3203042, 12814972, 3609112

400. oxidation of acid metabolite of nifedipine in hepatocytes, EC 1.14.13.-, 1.14.14.1
   H+ + NADPH + O2 + acid metabolite of nifedipine => H2O + NADP+ + hydroxy metabolite of nifedipine  (endoplasmic reticulum)
   Genes: ENSIPUG00000012514 or ENSIPUG00000012596 or ENSIPUG00000012663 or ENSIPUG00000012681 or ENSIPUG00000017942
   Evidence: PMID 3203042, 12814972, 3609112

401. NFDOHitr
   hydroxy metabolite of nifedipine [endoplasmic reticulum] <=> hydroxy metabolite of nifedipine [cytosol]

402. lactonization of hydroxy metabolite of nifedipine in hepatocytes
   H+ + hydroxy metabolite of nifedipine <=> H2O + lactone form of nifedipine  (cytosol)
   Evidence: PMID 3203042, 12814972, 3609112

403. exit of lactone form of nifedipine into portal vein
   lactone form of nifedipine [cytosol] <=> lactone form of nifedipine [extracellular]
   Evidence: PMID 3203042

404. exit of hydroxy metabolite of nifedipine into portal vein
   hydroxy metabolite of nifedipine [cytosol] <=> hydroxy metabolite of nifedipine [extracellular]
   Evidence: PMID 3203042

405. NFDACitr
   acid metabolite of nifedipine [endoplasmic reticulum] <=> acid metabolite of nifedipine [cytosol]

406. exit of acid metabolite of nifedipine into portal vein
   acid metabolite of nifedipine [cytosol] <=> acid metabolite of nifedipine [extracellular]
   Evidence: PMID 3203042

407. conversion of lactone to open acid form of rosuvastatin, EC 3.1.1.81
   2 H2O + rosuvastatin-5S-lactone => 2 H+ + rosuvastatin  (cytosol)
   Genes: ENSIPUG00000002682
   Evidence: PMID 14693307, 11256847, 22108655, 11950779, 15801541

408. uptake of simvastatin by enterocytes
   simvastatin lactone form [extracellular] <=> simvastatin lactone form [cytosol]
   Evidence: PMID 16714062

409. conversion of simvastatin pro-drug to active form, EC 3.1.1.2
   H2O + simvastatin lactone form => H+ + simvastatin dihydroxy acid form  (cytosol)
   Genes: ENSIPUG00000002682
   Evidence: PMID 1976071, 9321523, 1971563, 11950779

410. efflux of simvastatin dihydroxy acid form into hepatic vein
   simvastatin dihydroxy acid form [cytosol] <=> simvastatin dihydroxy acid form [extracellular]
   Evidence: PMID 1971563

411. conversion of open acid form to lactone form of simvastatin
   ATP + simvastatin dihydroxy acid form => AMP + PPi + simvastatin lactone form  (cytosol)
   Evidence: PMID 11950779

412. SMVitr
   simvastatin lactone form [cytosol] <=> simvastatin lactone form [endoplasmic reticulum]

413. formation of 3,5-dihydrodoil simvastatin, EC 1.14.13.-, 1.14.14.1
   H+ + NADPH + O2 + simvastatin lactone form => NADP+ + 3',5'-dihydrodiol-simvastatin-lactone form  (endoplasmic reticulum)
   Genes: ENSIPUG00000012514 or ENSIPUG00000012596 or ENSIPUG00000012663 or ENSIPUG00000012681 or ENSIPUG00000017942
   Evidence: PMID 9321523

414. 35DSMVitr
   3',5'-dihydrodiol-simvastatin-lactone form [endoplasmic reticulum] <=> 3',5'-dihydrodiol-simvastatin-lactone form [cytosol]

415. efflux of 3,5-dihydrodiol-simvastatin-lactone form into bile
   ATP [cytosol] + H2O [cytosol] + 3',5'-dihydrodiol-simvastatin-lactone form [cytosol] => ADP [cytosol] + H+ [cytosol] + Pi [cytosol] + 3',5'-dihydrodiol-simvastatin-lactone form [extracellular]
   Evidence: PMID 19482594, 16321621, 15497697

416. oxidation of simvastatin to 6-beta-hydroxy simvastatin, EC 1.14.13.-, 1.14.14.1
   H+ + NADPH + O2 + simvastatin lactone form => H2O + NADP+ + 6'-beta-hydroxy simvastatin lactone  (endoplasmic reticulum)
   Genes: ENSIPUG00000012514 or ENSIPUG00000012596 or ENSIPUG00000012663 or ENSIPUG00000012681 or ENSIPUG00000017942
   Evidence: PMID 9321523, 9804052, 1976071, 1971563, 15998357, 9217719, 16388406

417. acid catalyzed rearrangement of 6-beta-hydroxy-simvastatin to 3-hydroxy simvastatin, EC 1.14.13.-, 1.14.14.1
   6'-beta-hydroxy simvastatin lactone => 3'-hydroxy-simvastatin-lactone form  (endoplasmic reticulum)
   Genes: ENSIPUG00000012514 or ENSIPUG00000012596 or ENSIPUG00000012663 or ENSIPUG00000012681 or ENSIPUG00000017942
   Evidence: PMID 9321523, 9804052, 1976071, 1971563, 15998357, 9217719, 16388406

418. 3HSMVitr
   3'-hydroxy-simvastatin-lactone form [endoplasmic reticulum] <=> 3'-hydroxy-simvastatin-lactone form [cytosol]

419. conversion of 3-hydroxy simvastatin lactone to acid form, EC 3.1.1.2
   H2O + 3'-hydroxy-simvastatin-lactone form => H+ + 3'-hydroxy-simvastatin-acid form  (cytosol)
   Genes: ENSIPUG00000002682
   Evidence: PMID 1976071, 9321523

420. efflux of 3-hydroxy-simvastatin-acid form into bile
   ATP [cytosol] + H2O [cytosol] + 3'-hydroxy-simvastatin-acid form [cytosol] => ADP [cytosol] + H+ [cytosol] + Pi [cytosol] + 3'-hydroxy-simvastatin-acid form [extracellular]
   Evidence: PMID 19482594, 16321621, 15497697

421. 6HSMVitr
   6'-beta-hydroxy simvastatin lactone [endoplasmic reticulum] <=> 6'-beta-hydroxy simvastatin lactone [cytosol]

422. conversion of 6-beta-hydroxy simvastatin lactone to acid form, EC 3.1.1.2
   H2O + 6'-beta-hydroxy simvastatin lactone => H+ + 6'-beta-hydroxy simvastatin acid  (cytosol)
   Genes: ENSIPUG00000002682
   Evidence: PMID 1976071, 9321523

423. efflux of 6-beta-hydroxy simvastatin acid into bile
   ATP [cytosol] + H2O [cytosol] + 6'-beta-hydroxy simvastatin acid [cytosol] => ADP [cytosol] + H+ [cytosol] + Pi [cytosol] + 6'-beta-hydroxy simvastatin acid [extracellular]
   Evidence: PMID 19482594, 16321621, 15497697

424. oxidation of simvastatin to 6-exomethylene lactone form, EC 1.14.13.-, 1.14.14.1
   H+ + NADPH + O2 + simvastatin lactone form => 2 H2O + NADP+ + 6'-exomethylene-simvastatin-lactone form  (endoplasmic reticulum)
   Genes: ENSIPUG00000012514 or ENSIPUG00000012596 or ENSIPUG00000012663 or ENSIPUG00000012681 or ENSIPUG00000017942
   Evidence: PMID 9321523, 9804052, 1976071, 1971563, 15998357, 9217719, 16388406

425. oxidation of 6-exomethylene simvastatin to 6-beta-hydroxy carboxy simvastatin lactone form, EC 1.14.13.-, 1.14.14.1
   NADPH + 2 O2 + 6'-exomethylene-simvastatin-lactone form => H2O2 + NADP+ + 6'-beta-carboxy-simvastatin-lactone form  (endoplasmic reticulum)
   Genes: ENSIPUG00000012514 or ENSIPUG00000012596 or ENSIPUG00000012663 or ENSIPUG00000012681 or ENSIPUG00000017942
   Evidence: PMID 9321523, 9804052, 1976071, 1971563, 15998357, 9217719, 16388406

426. 6CSMVitr
   6'-beta-carboxy-simvastatin-lactone form [cytosol] <=> 6'-beta-carboxy-simvastatin-lactone form [endoplasmic reticulum]

427. oxidation of 6-exomethylene simvastatin to 6-beta-hydroxy methyl simvastatin, EC 1.14.13.-, 1.14.14.1
   H+ + H2O + NADPH + O2 + 6'-exomethylene-simvastatin-lactone form => H2O2 + NADP+ + 6'-beta-hydroxy-methyl-simvastatin-lactone form  (endoplasmic reticulum)
   Genes: ENSIPUG00000012514 or ENSIPUG00000012596 or ENSIPUG00000012663 or ENSIPUG00000012681 or ENSIPUG00000017942
   Evidence: PMID 9321523, 9804052, 1976071, 1971563, 15998357, 9217719, 16388406

428. 6HMSMVitr
   6'-beta-hydroxy-methyl-simvastatin-lactone form [cytosol] <=> 6'-beta-hydroxy-methyl-simvastatin-lactone form [endoplasmic reticulum]

429. SMVACIDitr
   simvastatin dihydroxy acid form [cytosol] <=> simvastatin dihydroxy acid form [endoplasmic reticulum]

430. glucuronidation of the open acid form of simvastatin, EC 2.4.1.17
   UDP-glucuronate + simvastatin dihydroxy acid form => UDP + simvastatin-acyl-glucuronide  (endoplasmic reticulum)
   Genes: ENSIPUG00000001120 or ENSIPUG00000001134 or ENSIPUG00000001375 or ENSIPUG00000003020 or ENSIPUG00000009765 or ENSIPUG00000017460 or ENSIPUG00000017554 or ENSIPUG00000022972
   Evidence: PMID 11950779

431. beta-glucuronidation of simvastatin-acyl-glucuronide to simvastatin dihydroxy acid form, EC 3.2.1.31
   H2O + simvastatin-acyl-glucuronide => glucuronate + H+ + simvastatin dihydroxy acid form  (endoplasmic reticulum)
   Genes: ENSIPUG00000011688
   Evidence: PMID 11950779

432. spontaneous conversion of glucuronide to lactone form of simvastatin
   simvastatin-acyl-glucuronide => glucuronate + simvastatin lactone form  (endoplasmic reticulum)
   Evidence: PMID 11950779

433. uptake of tacrolimus by enterocytes
   Tacrolimus [extracellular] <=> Tacrolimus [cytosol]
   Evidence: PMID 12676880

434. TACRitr
   Tacrolimus [cytosol] <=> Tacrolimus [endoplasmic reticulum]

435. oxidation of tacrolimus in hepatocytes, EC 1.14.13.-, 1.14.14.1
   H+ + NADPH + O2 + Tacrolimus => H2O + NADP+ + 12-HT or M-VI, 12-hydroxy tacrolimus  (endoplasmic reticulum)
   Genes: ENSIPUG00000012514 or ENSIPUG00000012596 or ENSIPUG00000012663 or ENSIPUG00000012681 or ENSIPUG00000017942
   Evidence: PMID 16501005, 12190331, 7536652, 1382896, 17965516

436. 12HTACRitr
   12-HT or M-VI, 12-hydroxy tacrolimus [endoplasmic reticulum] <=> 12-HT or M-VI, 12-hydroxy tacrolimus [cytosol]

437. efflux of 12-hydroxy tacrolimus into intestinal lumen by ABC transporter
   ATP [cytosol] + H2O [cytosol] + 12-HT or M-VI, 12-hydroxy tacrolimus [cytosol] => ADP [cytosol] + H+ [cytosol] + Pi [cytosol] + 12-HT or M-VI, 12-hydroxy tacrolimus [extracellular]
   Evidence: PMID 12190331

438. exit of 12-hydroxy tacrolimus into portal blood
   12-HT or M-VI, 12-hydroxy tacrolimus [cytosol] <=> 12-HT or M-VI, 12-hydroxy tacrolimus [extracellular]
   Evidence: PMID 12676880, 8732283

439. demthylation of tacrolimus to 13-O-desmethyl tacrolimus in hepatocytes
   H+ + SAH + Tacrolimus => SAM + 13-O-desmethyl tacrolimus, 13-DMT or M-I  (endoplasmic reticulum)
   Evidence: PMID 16501005, 12190331, 7536652, 1382896

440. demethylation of 13-O-desmethyl-tacrolimus to 13,31-O-Didesmethyl-tacrolimus in hepatocytes
   H+ + SAH + 13-O-desmethyl tacrolimus, 13-DMT or M-I => SAM + 13,31-O-Didesmethyl-tacrolimus  (endoplasmic reticulum)
   Evidence: PMID 12190331, 7536652, 17965516

441. 13HTACRitr
   13,31-O-Didesmethyl-tacrolimus [endoplasmic reticulum] <=> 13,31-O-Didesmethyl-tacrolimus [cytosol]

442. efflux of 13,31-O-Didesmethyl-tacrolimus into bile
   ATP [cytosol] + H2O [cytosol] + 13,31-O-Didesmethyl-tacrolimus [cytosol] => ADP [cytosol] + H+ [cytosol] + Pi [cytosol] + 13,31-O-Didesmethyl-tacrolimus [extracellular]
   Evidence: PMID 10348790, 17965516, 12190331, 7534100

443. exit of 13,31-O-Didesmethyl-tacrolimus into hepatic vein
   13,31-O-Didesmethyl-tacrolimus [cytosol] => 13,31-O-Didesmethyl-tacrolimus [extracellular]
   Evidence: PMID 10348790, 17965516, 12190331, 7534100

444. demthylation of 13-O-desmethyl tacrolimus to 13,15-O-didesmethyl tacrolimus in hepatocytes
   H+ + SAH + 13-O-desmethyl tacrolimus, 13-DMT or M-I => SAM + 13,15-O-didesmethyl tacrolimus  (endoplasmic reticulum)
   Evidence: PMID 16501005, 12190331, 7536652, 1382896

445. 1513TACRitr
   13,15-O-didesmethyl tacrolimus [endoplasmic reticulum] <=> 13,15-O-didesmethyl tacrolimus [cytosol]

446. efflux of 13,15-O-didesmethyl tacrolimus into intestinal lumen by ABC transporter
   ATP [cytosol] + H2O [cytosol] + 13,15-O-didesmethyl tacrolimus [cytosol] => ADP [cytosol] + H+ [cytosol] + Pi [cytosol] + 13,15-O-didesmethyl tacrolimus [extracellular]
   Evidence: PMID 12190331

447. exit of 13,15-O-didesmethyl tacrolimus into portal blood
   13,15-O-didesmethyl tacrolimus [cytosol] <=> 13,15-O-didesmethyl tacrolimus [extracellular]
   Evidence: PMID 12676880, 8732283

448. 13DMTitr
   13-O-desmethyl tacrolimus, 13-DMT or M-I [endoplasmic reticulum] <=> 13-O-desmethyl tacrolimus, 13-DMT or M-I [cytosol]

449. efflux of 13-O-desmethyl tacrolimus into intestinal lumen by ABC transporter
   ATP [cytosol] + H2O [cytosol] + 13-O-desmethyl tacrolimus, 13-DMT or M-I [cytosol] => ADP [cytosol] + H+ [cytosol] + Pi [cytosol] + 13-O-desmethyl tacrolimus, 13-DMT or M-I [extracellular]
   Evidence: PMID 12190331

450. exit of 13-O-desmethyl tacrolimus into portal blood
   13-O-desmethyl tacrolimus, 13-DMT or M-I [cytosol] <=> 13-O-desmethyl tacrolimus, 13-DMT or M-I [extracellular]
   Evidence: PMID 12676880, 8732283

451. demethylation of tacrolimus to 15-O-desmethyl tacrolimus in hepatocytes
   H+ + SAH + Tacrolimus => SAM + 15-DMT or M-III, 15-O-desmethyl tacrolimus  (endoplasmic reticulum)
   Evidence: PMID 16501005, 12190331, 7536652, 1382896

452. demthylation of 15-O-desmethyl tacrolimus to 13,15-O-didesmethyl tacrolimus in hepatocytes
   H+ + SAH + 15-DMT or M-III, 15-O-desmethyl tacrolimus => SAM + 13,15-O-didesmethyl tacrolimus  (endoplasmic reticulum)
   Evidence: PMID 12190331, 7536652, 17965516

453. demethylation of 15-O-desmethyl tacrolimus to 15, 31-O-Didesmethyl-tacrolimus in hepatocytes
   H+ + SAH + 15-DMT or M-III, 15-O-desmethyl tacrolimus => SAM + 15,31-O-Didesmethyl-tacrolimus  (endoplasmic reticulum)
   Evidence: PMID 12190331, 7536652, 17965516

454. 1531TACRitr
   15,31-O-Didesmethyl-tacrolimus [endoplasmic reticulum] <=> 15,31-O-Didesmethyl-tacrolimus [cytosol]

455. efflux of 15, 31-O-Didesmethyl-tacrolimus into bile
   ATP [cytosol] + H2O [cytosol] + 15,31-O-Didesmethyl-tacrolimus [cytosol] => ADP [cytosol] + H+ [cytosol] + Pi [cytosol] + 15,31-O-Didesmethyl-tacrolimus [extracellular]
   Evidence: PMID 10348790, 17965516, 12190331, 7534100

456. exit of 15, 31-O-Didesmethyl-tacrolimus into hepatic vein
   15,31-O-Didesmethyl-tacrolimus [cytosol] => 15,31-O-Didesmethyl-tacrolimus [extracellular]
   Evidence: PMID 10348790, 17965516, 12190331, 7534100

457. 15DMTitr
   15-DMT or M-III, 15-O-desmethyl tacrolimus [endoplasmic reticulum] <=> 15-DMT or M-III, 15-O-desmethyl tacrolimus [cytosol]

458. efflux of 15-O-desmethyl tacrolimus into intestinal lumen by ABC transporter
   ATP [cytosol] + H2O [cytosol] + 15-DMT or M-III, 15-O-desmethyl tacrolimus [cytosol] => ADP [cytosol] + H+ [cytosol] + Pi [cytosol] + 15-DMT or M-III, 15-O-desmethyl tacrolimus [extracellular]
   Evidence: PMID 12190331

459. exit of 15-O-desmethyl tacrolimus into portal blood
   15-DMT or M-III, 15-O-desmethyl tacrolimus [cytosol] <=> 15-DMT or M-III, 15-O-desmethyl tacrolimus [extracellular]
   Evidence: PMID 12676880, 8732283

460. demethylation of tacrolimus to 31-O-desmethyl tacrolimus in hepatocytes
   H+ + SAH + Tacrolimus => SAM + 31-DMT or M-II, 31-O-desmethyl tacrolimus  (endoplasmic reticulum)
   Evidence: PMID 16501005, 12190331, 7536652, 1382896

461. demethylation of 31-O-desmethyl-tacrolimus to 13,31-O-Didesmethyl-tacrolimus in hepatocytes
   H+ + SAH + 31-DMT or M-II, 31-O-desmethyl tacrolimus => SAM + 13,31-O-Didesmethyl-tacrolimus  (endoplasmic reticulum)
   Evidence: PMID 12190331, 7536652, 17965516

462. demethylation of 31-O-desmethyl tacrolimus to 15, 31-O-Didesmethyl-tacrolimus in hepatocytes
   H+ + SAH + 31-DMT or M-II, 31-O-desmethyl tacrolimus => SAM + 15,31-O-Didesmethyl-tacrolimus  (endoplasmic reticulum)
   Evidence: PMID 12190331, 7536652, 17965516

463. 31DMTitr
   31-DMT or M-II, 31-O-desmethyl tacrolimus [endoplasmic reticulum] <=> 31-DMT or M-II, 31-O-desmethyl tacrolimus [cytosol]

464. efflux of 31-O-desmethyl tacrolimus into intestinal lumen by ABC transporter
   ATP [cytosol] + H2O [cytosol] + 31-DMT or M-II, 31-O-desmethyl tacrolimus [cytosol] => ADP [cytosol] + H+ [cytosol] + Pi [cytosol] + 31-DMT or M-II, 31-O-desmethyl tacrolimus [extracellular]
   Evidence: PMID 12190331

465. exit of 31-O-desmethyl tacrolimus into portal blood
   31-DMT or M-II, 31-O-desmethyl tacrolimus [cytosol] <=> 31-DMT or M-II, 31-O-desmethyl tacrolimus [extracellular]
   Evidence: PMID 12676880, 8732283

466. formation of epoxy derivative of tacrolimus in hepatocytes
   3 H+ + O2 + 3 SAH + Tacrolimus => 3 SAM + 31-O-Desmethyl,19-Hydroxy,37, 39-Epoxy-tacrolimus  (endoplasmic reticulum)
   Evidence: PMID 12190331, 7536652, 17965516, 16501005

467. EPOXTACitr
   31-O-Desmethyl,19-Hydroxy,37, 39-Epoxy-tacrolimus [cytosol] <=> 31-O-Desmethyl,19-Hydroxy,37, 39-Epoxy-tacrolimus [endoplasmic reticulum]

468. efflux of thiomethyl-sulphoxide-acetaminophen-glucuronide into hepatic vein
   ATP [cytosol] + H2O [cytosol] + thiomethyl-sulphoxide-acetaminophen-glucuronide [cytosol] => ADP [cytosol] + H+ [cytosol] + Pi [cytosol] + thiomethyl-sulphoxide-acetaminophen-glucuronide [extracellular]
   Evidence: PMID 1026559, 11215692

469. 1HIBUP Sitr
   1-hydroxy S-ibuprofen [endoplasmic reticulum] <=> 1-hydroxy S-ibuprofen [cytosol]

470. release of 1-hydroxy-ibuprofen into hepatic vein
   1-hydroxy S-ibuprofen [cytosol] <=> 1-hydroxy S-ibuprofen [extracellular]
   Evidence: PMID 9515184

471. 3OHACMPitr
   3-hydroxy-acetaminophen [cytosol] <=> 3-hydroxy-acetaminophen [endoplasmic reticulum]

472. 6OHFVSitr
   6-hydroxy-fluvastatin [cytosol] <=> 6-hydroxy-fluvastatin [endoplasmic reticulum]

473. CARIBUP Sitr
   S-carboxy ibuprofen [cytosol] <=> S-carboxy ibuprofen [endoplasmic reticulum]

474. glucuronidation of S-carboxy ibuprofen, EC 2.4.1.17
   UDP-glucuronate + S-carboxy ibuprofen => UDP + S-carboxy ibuprofen glucuronide  (endoplasmic reticulum)
   Genes: ENSIPUG00000001120 or ENSIPUG00000001134 or ENSIPUG00000001375 or ENSIPUG00000017460 or ENSIPUG00000017554 or ENSIPUG00000022972
   Evidence: PMID 9515184

475. CARIBUPGLU Sitr
   S-carboxy ibuprofen glucuronide [cytosol] <=> S-carboxy ibuprofen glucuronide [endoplasmic reticulum]

476. CRVSM31itr
   cerivastatin-M31 [cytosol] <=> cerivastatin-M31 [endoplasmic reticulum]

477. DESFVSitr
   N-desisopropyl-fluvastatin [cytosol] <=> N-desisopropyl-fluvastatin [endoplasmic reticulum]

478. FVSTETitr
   des-isopropyl-dihydro-fluvastatin-tetranor [cytosol] <=> des-isopropyl-dihydro-fluvastatin-tetranor [endoplasmic reticulum]

479. glucuronidation of des-isopropyl-dihydro-fluvastatin-tetranor
   UDP-glucuronate + des-isopropyl-dihydro-fluvastatin-tetranor => H+ + UDP + des-isopropyl-dihydro-fluvastatin-tetranor-glucuronide  (endoplasmic reticulum)
   Evidence: PMID 8104114

480. FVSTETGLUitr
   des-isopropyl-dihydro-fluvastatin-tetranor-glucuronide [cytosol] <=> des-isopropyl-dihydro-fluvastatin-tetranor-glucuronide [endoplasmic reticulum]

481. NDERSVitr
   N-desmethyl-rosuvastatin [cytosol] <=> N-desmethyl-rosuvastatin [endoplasmic reticulum]

482. PTVSTM13itr
   pitavastatin-M13 [endoplasmic reticulum] <=> pitavastatin-M13 [cytosol]

483. PTVSTM13te
   pitavastatin-M13 [cytosol] <=> pitavastatin-M13 [extracellular]

484. TMDM1itr
   Torasemide-M1 [endoplasmic reticulum] <=> Torasemide-M1 [cytosol]

485. TMDM5itr
   Torasemide-M5 [cytosol] <=> Torasemide-M5 [endoplasmic reticulum]

486. H2O2itr
   H2O2 [endoplasmic reticulum] <=> H2O2 [cytosol]

487. UDPRIBc
   H2O + NAD+ + UDP-glucuronate => CO2 + NADH + udp-ribose  (cytosol)

488. PAPSitr
   PAPS [endoplasmic reticulum] <=> PAPS [cytosol]

489. 6BHGLZitr
   6-beta-OH-gliclazide [endoplasmic reticulum] <=> 6-beta-OH-gliclazide [cytosol]

490. excretion of 6-beta-OH-gliclazide into bile
   ATP [cytosol] + H2O [cytosol] + 6-beta-OH-gliclazide [cytosol] => ADP [cytosol] + H+ [cytosol] + Pi [cytosol] + 6-beta-OH-gliclazide [extracellular]
   Evidence: PMID 1794262

491. excretion of 6-beta-OH-gliclazide into hepatic vein
   6-beta-OH-gliclazide [cytosol] <=> 6-beta-OH-gliclazide [extracellular]
   Evidence: PMID 8825191

492. 7BHGLZitr
   7-beta-OH-gliclazide [endoplasmic reticulum] <=> 7-beta-OH-gliclazide [cytosol]

493. excretion of 7-beta-OH-gliclazide into bile
   ATP [cytosol] + H2O [cytosol] + 7-beta-OH-gliclazide [cytosol] => ADP [cytosol] + H+ [cytosol] + Pi [cytosol] + 7-beta-OH-gliclazide [extracellular]
   Evidence: PMID 1794262

494. excretion of 7-beta-OH-gliclazide into hepatic vein
   7-beta-OH-gliclazide [cytosol] <=> 7-beta-OH-gliclazide [extracellular]
   Evidence: PMID 8825191

495. MHGLZitr
   Methyl-hydroxy-gliclazide [endoplasmic reticulum] <=> Methyl-hydroxy-gliclazide [cytosol]

496. excretion of Methyl-hydroxy-gliclazide into bile
   ATP [cytosol] + H2O [cytosol] + Methyl-hydroxy-gliclazide [cytosol] => ADP [cytosol] + H+ [cytosol] + Pi [cytosol] + Methyl-hydroxy-gliclazide [extracellular]
   Evidence: PMID 1794262

497. excretion of Methyl-hydroxy-gliclazide into hepatic vein
   Methyl-hydroxy-gliclazide [cytosol] <=> Methyl-hydroxy-gliclazide [extracellular]
   Evidence: PMID 8825191

498. excretion of 4-beta-OH-gliclazide into bile
   ATP [cytosol] + H2O [cytosol] + 4-beta-OH-gliclazide [cytosol] => ADP [cytosol] + H+ [cytosol] + Pi [cytosol] + 4-beta-OH-gliclazide [extracellular]
   Evidence: PMID 1794262

499. excretion of 4-beta-OH-gliclazide into hepatic vein
   4-beta-OH-gliclazide [cytosol] <=> 4-beta-OH-gliclazide [extracellular]
   Evidence: PMID 8825191

500. oxidation of gliclazide to 4-beta-OH-gliclazide in hepatocytes
   H+ + NADPH + O2 + Gliclazide => H2O + NADP+ + 4-beta-OH-gliclazide  (endoplasmic reticulum)
   Evidence: PMID 18204476, 1794262, 17517049, 8825191, 3984386

501. 4BHGLZitr
   4-beta-OH-gliclazide [endoplasmic reticulum] <=> 4-beta-OH-gliclazide [cytosol]

502. excretion of 6-alpha-OH-gliclazide into bile
   ATP [cytosol] + H2O [cytosol] + 6-alpha-OH-gliclazide [cytosol] => ADP [cytosol] + H+ [cytosol] + Pi [cytosol] + 6-alpha-OH-gliclazide [extracellular]
   Evidence: PMID 1794262

503. excretion of 6-alpha-OH-gliclazide into hepatic vein
   6-alpha-OH-gliclazide [cytosol] <=> 6-alpha-OH-gliclazide [extracellular]
   Evidence: PMID 8825191

504. oxidation of gliclazide to 6-alpha-OH-gliclazide in hepatocytes
   H+ + NADPH + O2 + Gliclazide => H2O + NADP+ + 6-alpha-OH-gliclazide  (endoplasmic reticulum)
   Evidence: PMID 18204476, 1794262, 17517049, 8825191, 3984386

505. 6AHGLZitr
   6-alpha-OH-gliclazide [endoplasmic reticulum] <=> 6-alpha-OH-gliclazide [cytosol]

506. excretion of 7-alpha-OH-gliclazide into bile
   ATP [cytosol] + H2O [cytosol] + 7-alpha-OH-gliclazide [cytosol] => ADP [cytosol] + H+ [cytosol] + Pi [cytosol] + 7-alpha-OH-gliclazide [extracellular]
   Evidence: PMID 1794262

507. excretion of 7-alpha-OH-gliclazide into hepatic vein
   7-alpha-OH-gliclazide [cytosol] <=> 7-alpha-OH-gliclazide [extracellular]
   Evidence: PMID 8825191

508. oxidation of gliclazide to 7-alpha-OH-gliclazide in hepatocytes
   H+ + NADPH + O2 + Gliclazide => H2O + NADP+ + 7-alpha-OH-gliclazide  (endoplasmic reticulum)
   Evidence: PMID 18204476, 1794262, 17517049, 8825191, 3984386

509. 7AHGLZitr
   7-alpha-OH-gliclazide [endoplasmic reticulum] <=> 7-alpha-OH-gliclazide [cytosol]

510. demethylation of cerivastatin-M23 to M24 in hepatocytes, EC 1.14.14.1, 1.14.13.-
   2 H+ + NADPH + O2 + SAH + cerivastatin-M23 => H2O2 + NADP+ + SAM + cerivastatin-M24  (endoplasmic reticulum)
   Genes: ENSIPUG00000012514 or ENSIPUG00000012596 or ENSIPUG00000012663 or ENSIPUG00000012681 or ENSIPUG00000017942
   Evidence: PMID 10976657, 12433802, 9172950, 20739906, 9804052, 11129127

511. beta-glucuronidase of cerivastatin-M23-glucuronide to M23 form, EC 3.2.1.31
   H2O + cerivastatin-M23-glucuronide => glucuronate + cerivastatin-M23  (endoplasmic reticulum)
   Genes: ENSIPUG00000011688
   Evidence: PMID 9172950, 11950779, 15801541

512. glucuronidation of cerivastatin-M23, EC 2.4.1.17
   UDP-glucuronate + cerivastatin-M23 => H+ + UDP + cerivastatin-M23-glucuronide  (endoplasmic reticulum)
   Genes: ENSIPUG00000001120 or ENSIPUG00000001134 or ENSIPUG00000001375 or ENSIPUG00000003020 or ENSIPUG00000009765 or ENSIPUG00000017460 or ENSIPUG00000017554 or ENSIPUG00000022972
   Evidence: PMID 9172950, 11950779, 15801541

513. spontaneous conversion of glucuronide to cerivastatin-M31 in hepatocytes
   SAM + cerivastatin-M23-glucuronide => glucuronate + H+ + SAH + cerivastatin-M31  (endoplasmic reticulum)
   Evidence: PMID 9172950, 11950779, 15801541

514. excretion of dehydro-gliclazide into bile
   ATP [cytosol] + H2O [cytosol] + dehydro-gliclazide [cytosol] => ADP [cytosol] + H+ [cytosol] + Pi [cytosol] + dehydro-gliclazide [extracellular]
   Evidence: PMID 1794262

515. excretion of dehydro-gliclazide into hepatic vein
   dehydro-gliclazide [cytosol] <=> dehydro-gliclazide [extracellular]
   Evidence: PMID 8825191

516. dehydrogenation of gliclazide to dehydro-gliclazide in hepatocytes
   NADP+ + Gliclazide => H+ + NADPH + dehydro-gliclazide  (cytosol)
   Evidence: PMID 8825191

517. excretion of gliclazide into bile
   ATP [cytosol] + H2O [cytosol] + Gliclazide [cytosol] => ADP [cytosol] + H+ [cytosol] + Pi [cytosol] + Gliclazide [extracellular]
   Evidence: PMID 1794262

518. uptake of gliclazide into enterocytes
   Gliclazide [extracellular] <=> Gliclazide [cytosol]
   Evidence: PMID 18844675, 1794262

519. GLZitr
   Gliclazide [cytosol] <=> Gliclazide [endoplasmic reticulum]